Assembly of the pre-replicative complex

Organism: Plasmodium falciparum
Source: Reactome R-PFA-68867; GO: pre-replicative complex assembly (GO:0036388)

Inferred computationally, by protein orthology, from the curated human pathway; names of forms and residue numbers follow that pathway's proteins.

PMID: 9335335, 9288745, 9927482, 11046155, 9829972, 9407030, 11801723

Parent pathway: DNA Replication Pre-Initiation
Contains the pathways:
- Assembly of the ORC complex at the origin of replication
- CDC6 association with the ORC:origin complex

Steps in order:

Step 1. MCM4, MCM6 and MCM7 form a heterotrimer
Reaction: MCM4 (PF3D7_1317100) + MCM7 (PF3D7_0705400) + MCM6 (PF3D7_1355100) -> MCM4:MCM6:MCM7
Compartment: nucleoplasm
Where:
  MCM4:MCM6:MCM7 = complex of MCM4 (PF3D7_1317100), MCM7 (PF3D7_0705400), MCM6 (PF3D7_1355100)
PMID: 10884341
Followed by: step 2

Step 2. MCM2 binds MCM4:MCM6:MCM7 heterotrimer
Reaction: MCM2 (PF3D7_1417800) + MCM4:MCM6:MCM7 -> MCM2:MCM4:MCM6:MCM7
Compartment: nucleoplasm
Where:
  MCM2:MCM4:MCM6:MCM7 = complex of MCM2 (PF3D7_1417800), MCM4:MCM6:MCM7
PMID: 10884341
Followed by: step 4

Step 3. MCM3 binds MCM5
Reaction: MCM5 (PF3D7_1211700) + MCM3 (PF3D7_0527000) -> MCM3:MCM5
Compartment: nucleoplasm
Where:
  MCM3:MCM5 = complex of MCM5 (PF3D7_1211700), MCM3 (PF3D7_0527000)
PMID: 10884341, 11248027
Followed by: step 4

Step 4. Formation of MCM2-7 complex
Reaction: MCM3:MCM5 + MCM2:MCM4:MCM6:MCM7 -> MCM2-7
Compartment: nucleoplasm
Where:
  MCM2-7 = complex of MCM3:MCM5, MCM2:MCM4:MCM6:MCM7
PMID: 26222030, 27249176

Members (sub-pathways included) (14): ORC1, PF3D7_0320900, PF3D7_0503200, PF3D7_0527000, PF3D7_0610400, PF3D7_0617800, PF3D7_0705400, PF3D7_1105000, PF3D7_1211300, PF3D7_1211700, PF3D7_1317100, PF3D7_1333700, PF3D7_1355100, PF3D7_1417800